Pathway: Monobactam biosynthesis - Bacillus mobilis
KEGG pathway bmob00261
Organism: Bacillus mobilis (Prokaryotes > Bacteria > Bacilli > Bacillus)
Genes are placed on KEGG's reference pathway by orthology. The organism may not use every step.
Class: Metabolism > Biosynthesis of other secondary metabolites

Reactions
- L-4-Hydroxyphenylglycine + L-Arginine + L-Serine => Nocardicin G. 5 ATP + 3 L-4-Hydroxyphenylglycine + L-Arginine + L-Serine + H2O <=> 5 AMP + 5 Diphosphate + Nocardicin G + L-4-Hydroxyphenylglycyl-L-arginine (R10880). Catalysed by MbtH protein: MLA2C4_12215.
- L-Aspartate => 4-Phospho-L-aspartate. ATP + L-Aspartate <=> ADP + 4-Phospho-L-aspartate (R00480, EC 2.7.2.4). Catalysed by aspartate kinase: MLA2C4_09200, MLA2C4_19870.
- Sulfate => Adenylyl sulfate. ATP + Sulfate <=> Diphosphate + Adenylyl sulfate (R00529, EC 2.7.7.4). Catalysed by sulfate adenylyltransferase: sat (MLA2C4_07515).
- Pyruvate + L-Aspartate 4-semialdehyde => (2S,4S)-4-Hydroxy-2,3,4,5-tetrahydrodipicolinate. L-Aspartate 4-semialdehyde + Pyruvate <=> (2S,4S)-4-Hydroxy-2,3,4,5-tetrahydrodipicolinate + H2O (R10147, EC 4.3.3.7). Catalysed by 4-hydroxy-tetrahydrodipicolinate synthase: dapA (MLA2C4_14980), MLA2C4_19865.
- (2S,4S)-4-Hydroxy-2,3,4,5-tetrahydrodipicolinate => 2,3,4,5-Tetrahydrodipicolinate. 2,3,4,5-Tetrahydrodipicolinate + NAD+ + H2O <=> (2S,4S)-4-Hydroxy-2,3,4,5-tetrahydrodipicolinate + NADH + H+ (R04198, EC 1.17.1.8). Catalysed by 4-hydroxy-tetrahydrodipicolinate reductase: MLA2C4_08060.
- (2S,4S)-4-Hydroxy-2,3,4,5-tetrahydrodipicolinate => 2,3,4,5-Tetrahydrodipicolinate. 2,3,4,5-Tetrahydrodipicolinate + NADP+ + H2O <=> (2S,4S)-4-Hydroxy-2,3,4,5-tetrahydrodipicolinate + NADPH + H+ (R04199, EC 1.17.1.8). Catalysed by 4-hydroxy-tetrahydrodipicolinate reductase: MLA2C4_08060.

Other genes on the map
- MLA2C4_12490: aspartate-semialdehyde dehydrogenase [K00133; EC 1.2.1.11]
- asd (MLA2C4_19875): aspartate-semialdehyde dehydrogenase [K00133; EC 1.2.1.11]
